Nitrate reduction (assimilation) in Lachnellula willkommii

Class: Nitrogen metabolism. Proteins placed by automatic annotation (unreviewed entries).

Member: nitrite reductase [NAD(P)H] (EC 1.7.1.4); nitrite reductase (NADH) (EC 1.7.1.15). Genes: niiA (LAWI1_G008670, A0A559M073)
  NH4(+) + 3 NAD(+) + 2 H2O = nitrite + 3 NADH + 5 H(+) [RHEA:24628]
  NH4(+) + 3 NADP(+) + 2 H2O = nitrite + 3 NADPH + 5 H(+) [RHEA:24632]
